Organism: Tannerella forsythia 92A2, genome GCF_000238215.1 (Bacteroidota); 1 of 17 orthologous groups of one pathway present.

- Ycf37, Photosystem I assembly protein Ycf37, contains TPR repeats (COG5714): BFO_RS11840 (WP_231964147.1, 238 aa)
Not found in this genome: PsaA (COG5701), PsaB (COG5702), PsaC (COG5703), PsaD (COG5704), PsaE (COG5705), PsaF (COG5706), PsaI (COG5707), PsaJ (COG5708), PsaK (COG5709), PsaL (COG5710), PsaM (COG5711), Ycf4 (COG5712), Ycf3 (COG5713), Ycf33 (COG5715), LHCA5 (COG5743), PsaX (COG5745)

Pathway or system: Photosystem I.
